Pathway: Pantothenate and CoA biosynthesis - Shewanella cyperi
KEGG pathway scyp00770
Organism: Shewanella cyperi (Prokaryotes > Bacteria > other Gammaproteobacteria > Shewanella)
Genes are placed on KEGG's reference pathway by orthology. The organism may not use every step.
Only part of this genome's gene assignments is listed here.
Class: Metabolism > Metabolism of cofactors and vitamins

## Coenzyme A biosynthesis, pantothenate => CoA (module M00120, complete in this genome)
(1) Pantothenate => D-4'-Phosphopantothenate. Reaction R03018.
(2) D-4'-Phosphopantothenate => (R)-4'-Phosphopantothenoyl-L-cysteine. CTP + D-4'-Phosphopantothenate + L-Cysteine <=> CMP + Diphosphate + (R)-4'-Phosphopantothenoyl-L-cysteine (R04231, EC 6.3.2.5). Catalysed by phosphopantothenoylcysteine decarboxylase / phosphopantothenate---cysteine ligase: coaBC (JYB88_01505).
(3) (R)-4'-Phosphopantothenoyl-L-cysteine => Pantetheine 4'-phosphate. (R)-4'-Phosphopantothenoyl-L-cysteine <=> Pantetheine 4'-phosphate + CO2 (R03269, EC 4.1.1.36). Catalysed by phosphopantothenoylcysteine decarboxylase / phosphopantothenate---cysteine ligase: coaBC.
(4) Pantetheine 4'-phosphate <=> Dephospho-CoA. ATP + Pantetheine 4'-phosphate <=> Diphosphate + Dephospho-CoA (R03035, EC 2.7.7.3). Catalysed by pantetheine-phosphate adenylyltransferase: coaD (JYB88_00540).
(5) Dephospho-CoA => CoA. ATP + Dephospho-CoA <=> ADP + CoA (R00130, EC 2.7.1.24). Catalysed by dephospho-CoA kinase: coaE (JYB88_16410).

## Further reactions
- 3-Methyl-2-oxobutanoic acid => 2-Dehydropantoate. 5,10-Methylenetetrahydrofolate + 3-Methyl-2-oxobutanoic acid + H2O <=> Tetrahydrofolate + 2-Dehydropantoate (R01226, EC 2.1.2.11). Catalysed by 3-methyl-2-oxobutanoate hydroxymethyltransferase: panB (JYB88_14250).
- L-Aspartate => beta-Alanine. L-Aspartate <=> beta-Alanine + CO2 (R00489, EC 4.1.1.11). Catalysed by aspartate 1-decarboxylase: panP (JYB88_06130).
- Pantetheine 4'-phosphate <=> Dephospho-CoA. Dephospho-CoA + H2O <=> Pantetheine 4'-phosphate + AMP (R03036, EC 3.6.1.9). Catalysed by nucleoside triphosphate diphosphatase: mazG (JYB88_12735).
- CoA + Apo-[acyl-carrier protein] => Acyl-carrier protein + Adenosine 3',5'-bisphosphate. CoA + Apo-[acyl-carrier protein] <=> Adenosine 3',5'-bisphosphate + Acyl-carrier protein (R01625, EC 2.7.8.7). Catalysed by holo-[acyl-carrier protein] synthase: JYB88_04005.
- Pyruvate => (S)-2-Acetolactate. (S)-2-Acetolactate + CO2 <=> 2 Pyruvate (R00226, EC 2.2.1.6). Catalysed by acetolactate synthase I/II/III large subunit: JYB88_07450; acetolactate synthase I/III small subunit: ilvN (JYB88_07445); acetolactate synthase II small subunit: ilvM (JYB88_16645).
- (S)-2-Acetolactate => (R)-2,3-Dihydroxy-3-methylbutanoate. (R)-2,3-Dihydroxy-3-methylbutanoate + NADP+ <=> (S)-2-Acetolactate + NADPH + H+ (R04439, EC 1.1.1.86). Catalysed by ketol-acid reductoisomerase: ilvC (JYB88_16655).
- (R)-2,3-Dihydroxy-3-methylbutanoate => 3-Methyl-2-oxobutanoic acid. (R)-2,3-Dihydroxy-3-methylbutanoate <=> 3-Methyl-2-oxobutanoic acid + H2O (R04441, EC 4.2.1.9). Catalysed by dihydroxy-acid dehydratase: ilvD (JYB88_16640).

## Modules complete in this genome
- Valine/isoleucine biosynthesis, pyruvate => valine / 2-oxobutanoate => isoleucine (M00019)
- Coenzyme A biosynthesis, pantothenate => CoA (M00120)
